AGORA2 Atopobium vaginae PB189 T1 4: Valine, leucine, and isoleucine metabolism
Organism: Atopobium vaginae PB189 T1 4
5 reactions and 1 gene.

- 2-Oxoglutarate + L-isoleucine <=> 3-methyl-2-oxopentanoate + L-glutamate in the cytosol. Isoleucine Transaminase (EC 2.6.1.42), encoded by HMPREF9248_RS02560.
- 3-methyl-2-oxopentanoate + Coenzyme A + Nicotinamide adenine dinucleotide => 2-methylbutanoyl-CoA(4-) + Carbon dioxide + Nicotinamide adenine dinucleotide - reduced in the cytosol. 2-oxoisovalerate dehydrogenase (acylating; 3-methyl-2-oxopentanoate) (EC 1.2.1.25), no gene assigned.
- 2-Oxoglutarate + L-leucine <=> 4-methyl-2-oxopentanoate + L-glutamate in the cytosol. Leucine Transaminase (EC 2.6.1.42, 2.6.1.6, 2.6.1.67), encoded by HMPREF9248_RS02560.
- 4-methyl-2-oxopentanoate + Coenzyme A + Nicotinamide adenine dinucleotide <=> Carbon dioxide + Isovaleryl-CoA + Nicotinamide adenine dinucleotide - reduced in the cytosol. 2-oxoisovalerate dehydrogenase (acylating; 4-methyl-2-oxopentaoate) (EC 1.2.1.25), no gene assigned.
- 2-Oxoglutarate + L-valine <=> 3-methyl-2-oxobutanoate + L-glutamate in the cytosol. Valine Transaminase (EC 2.6.1.42, 2.6.1.6), encoded by HMPREF9248_RS02560.